MapMan bin: Cell wall organisation > sporopollenin
Species: Helianthus annuus
Database: MapMan bin assignment (PLAZA 5.0)
Identifier: 21.8
Parent bin: Cell wall organisation
Child terms with annotated genes: Cell wall organisation > sporopollenin > biosynthesis (13); Cell wall organisation > sporopollenin > export (2); Cell wall organisation > sporopollenin > exine wall formation (4)

Cell wall organisation > sporopollenin > biosynthesis (13):
- HanXRQChr08g0224311
- HanXRQChr17g0544281
- HanXRQChr15g0478501
- HanXRQChr17g0552051
- HanXRQChr03g0093151
- HanXRQChr01g0024851
- HanXRQChr12g0356911
- HanXRQChr05g0160171
- HanXRQChr08g0207901
- HanXRQChr13g0422721
- HanXRQChr12g0361231
- HanXRQChr06g0170801
- HanXRQChr15g0490051

Cell wall organisation > sporopollenin > export (2):
- HanXRQChr04g0114551
- HanXRQChr11g0334421

Cell wall organisation > sporopollenin > exine wall formation (4):
HanXRQChr16g0507821, HanXRQChr06g0175451, HanXRQChr01g0000191, HanXRQChr17g0540341
